Folate Metabolism in Ketogulonicigenium vulgare WSH 001
Subsystem of EMBL GEMs Ketogulonicigenium vulgare WSH 001, a genome-scale metabolic model of Ketogulonicigenium vulgare WSH 001. It holds 10 reactions and 5 genes.
The model file names no subsystems; reactions are grouped by the subsystem or pathway that their identifiers have in BiGG, VMH, KEGG or MetaCyc, so a group may be only a fragment of its pathway.

reaction | equation | compartment | EC | gene rule | PMID
Alkaline phosphatase  Dihydroneopterin | 2-Amino-4-hydroxy-6-(erythro-1,2,3-trihydroxypropyl)dihydropteridine triphosphate + 3 H2O -> Dihydroneopterin + 2 H+ + 3 Phosphate | cytosol | 3.1.3.1 | YP_005796222.1 | -
Glycolaldehyde dehydrogenase | Glycolaldehyde + H2O + Nicotinamide adenine dinucleotide -> Glycolate + 2 H+ + Nicotinamide adenine dinucleotide - reduced | cytosol | 1.2.1.21 | YP_005795695.1 | -
Methylenetetrahydrofolate dehydrogenase (NADP) | 5,10-Methylenetetrahydrofolate + Nicotinamide adenine dinucleotide phosphate <-> 5,10-Methenyltetrahydrofolate + Nicotinamide adenine dinucleotide phosphate - reduced | cytosol | 1.5.1.5 | YP_005795526.1 | -
Methenyltetrahydrofolate cyclohydrolase | H2O + 5,10-Methenyltetrahydrofolate <-> 10-Formyltetrahydrofolate + H+ | cytosol | 3.5.4.9 | YP_005795526.1 | -
Formyltetrahydrofolate deformylase | 10-Formyltetrahydrofolate + H2O -> Formate + H+ + 5,6,7,8-Tetrahydrofolate | cytosol | 3.5.1.10 | YP_005794003.1 | -
Formate-tetrahydrofolate ligase | ATP + Formate + 5,6,7,8-Tetrahydrofolate -> 10-Formyltetrahydrofolate + ADP + Phosphate | cytosol | 6.3.4.3 | - | -
Tetrahydrofolate aminomethyltransferase | H2O + 5,10-Methenyltetrahydrofolate -> 5-Formyltetrahydrofolate + H+ | cytosol | 2.1.2.10 | - | -
5-Formyltetrahydrofolate | 5-Formyltetrahydrofolate + L-Glutamate + H+ -> 5,6,7,8-Tetrahydrofolate + N-Formyl-L-glutamate | cytosol | 2.1.2.5 | - | -
5,10-methylenetetrahydrofolate reductase (NADH) | 2 H+ + 5,10-Methylenetetrahydrofolate + Nicotinamide adenine dinucleotide - reduced -> 5-Methyltetrahydrofolate + Nicotinamide adenine dinucleotide | cytosol | 1.5.1.20 | YP_005795589.1 | -
5,10-methylenetetrahydrofolate reductase (NADH) | H+ + 5,10-Methylenetetrahydrofolate + Nicotinamide adenine dinucleotide - reduced -> 5-Methyltetrahydrofolate + Nicotinamide adenine dinucleotide | cytosol | 1.5.1.20 | YP_005795589.1 | -